MapMan bin: External stimuli response > salinity > SOS (Salt Overly Sensitive) signalling pathway > sodium:proton antiporter (SOS1)
Species: Physcomitrium patens
Database: MapMan bin assignment (MapMan store resource 542)
Identifier: 26.6.1.2
Parent bin: External stimuli response > salinity > SOS (Salt Overly Sensitive) signalling pathway

Genes assigned to this bin (2):
- pp3c16_14280v3.1
- pp3c22_9570v3.1
